XMP biosynthesis via de novo pathway in Loxodonta africana

Class: Purine metabolism. Proteins placed by automatic annotation (unreviewed entries).

Sub-pathway: XMP from IMP
Step 1 of 1: IMP dehydrogenase (EC 1.1.1.205). Genes: IMPDH1 (G3T168), IMPDH2 (G3TA60)
  IMP + NAD(+) + H2O = XMP + NADH + H(+) [RHEA:11708]
